Organism: Clonorchis sinensis. Proteins placed by automatic annotation (unreviewed entries).

Other members. Genes: CLF_112792 (H2KVN9)

Pathway: L-methionine biosynthesis via de novo pathway (amino-acid biosynthesis) in Clonorchis sinensis.
